TRNA-queuosine biosynthesis in Labilibaculum filiforme

Class: tRNA modification. Proteins placed by automatic annotation (unreviewed entries).

Member: tRNA-guanosine(34) preQ1 transglycosylase (EC 2.4.2.29). Genes: tgt (BZG02_19570, A0A2N3HQP8)
  7-aminomethyl-7-carbaguanine + guanosine(34) in tRNA = 7-aminomethyl-7-carbaguanosine(34) in tRNA + guanine [RHEA:24104]
Member: S-adenosylmethionine:tRNA ribosyltransferase-isomerase (EC 2.4.99.17). Genes: queA (BZG02_08400, A0A2N3HZE5), queA (BZG02_06340, A0A2N3I287)
  7-aminomethyl-7-carbaguanosine(34) in tRNA + S-adenosyl-L-methionine = epoxyqueuosine(34) in tRNA + adenine + L-methionine + 2 H(+) [RHEA:32155]
Member: epoxyqueuosine reductase (EC 1.17.99.6). Genes: queG (BZG02_10835, A0A2N3HXD5)
  epoxyqueuosine(34) in tRNA + AH2 = queuosine(34) in tRNA + A + H2O [RHEA:32159]
